alpha-Linolenic acid metabolism in Frankia symbiont subsp. Datisca glomerata
Subsystem of Path2Models BMID000000141038, a genome-scale metabolic model of Frankia symbiont subsp. Datisca glomerata. It holds 6 reactions and 15 genes.
The model assigns no subsystems; reactions are grouped by the KEGG pathway of their KEGG reaction, so a group may be only a fragment of its pathway. Arrows are two-way because the pipeline did not curate directions.

1. R07893, EC 4.2.1.17, 4.2.1.74
   H2O + OPC6-trans-2-enoyl-CoA <-> OPC6-3-hydroxyacyl-CoA  (intracellular)
   Genes: MetaCyc_GHLT_368_MONOMER or MetaCyc_GHLT_377_MONOMER or MetaCyc_GHLT_946_MONOMER or MetaCyc_GHLT_1769_MONOMER or MetaCyc_GHLT_2021_MONOMER or MetaCyc_GHLT_2035_MONOMER or MetaCyc_GHLT_2037_MONOMER or MetaCyc_GHLT_2065_MONOMER or MetaCyc_GHLT_3026_MONOMER or MetaCyc_GHLT_3031_MONOMER or MetaCyc_GHLT_3824_MONOMER

2. R07889, EC 4.2.1.17, 4.2.1.74
   H2O + OPC8-trans-2-enoyl-CoA <-> OPC8-3-hydroxyacyl-CoA  (intracellular)
   Genes: MetaCyc_GHLT_368_MONOMER or MetaCyc_GHLT_377_MONOMER or MetaCyc_GHLT_946_MONOMER or MetaCyc_GHLT_1769_MONOMER or MetaCyc_GHLT_2021_MONOMER or MetaCyc_GHLT_2035_MONOMER or MetaCyc_GHLT_2037_MONOMER or MetaCyc_GHLT_2065_MONOMER or MetaCyc_GHLT_3026_MONOMER or MetaCyc_GHLT_3031_MONOMER or MetaCyc_GHLT_3824_MONOMER

3. R07897, EC 4.2.1.17, 4.2.1.74
   H2O + OPC4-trans-2-enoyl-CoA <-> OPC4-3-hydroxyacyl-CoA  (intracellular)
   Genes: MetaCyc_GHLT_368_MONOMER or MetaCyc_GHLT_377_MONOMER or MetaCyc_GHLT_946_MONOMER or MetaCyc_GHLT_1769_MONOMER or MetaCyc_GHLT_2021_MONOMER or MetaCyc_GHLT_2035_MONOMER or MetaCyc_GHLT_2037_MONOMER or MetaCyc_GHLT_2065_MONOMER or MetaCyc_GHLT_3026_MONOMER or MetaCyc_GHLT_3031_MONOMER or MetaCyc_GHLT_3824_MONOMER

4. R07899, EC 2.3.1.16
   CoA + OPC4-3-ketoacyl-CoA <-> acetyl-CoA(4-) + jasmonoyl-CoA  (intracellular)
   Genes: MetaCyc_GHLT_1837_MONOMER or MetaCyc_GHLT_2031_MONOMER or MetaCyc_GHLT_2093_MONOMER or MetaCyc_GHLT_3508_MONOMER

5. R07895, EC 2.3.1.16
   CoA + OPC6-3-ketoacyl-CoA <-> acetyl-CoA(4-) + OPC4-CoA  (intracellular)
   Genes: MetaCyc_GHLT_1837_MONOMER or MetaCyc_GHLT_2031_MONOMER or MetaCyc_GHLT_2093_MONOMER or MetaCyc_GHLT_3508_MONOMER

6. R07891, EC 2.3.1.16
   CoA + OPC8-3-ketoacyl-CoA <-> acetyl-CoA(4-) + OPC6-CoA  (intracellular)
   Genes: MetaCyc_GHLT_1837_MONOMER or MetaCyc_GHLT_2031_MONOMER or MetaCyc_GHLT_2093_MONOMER or MetaCyc_GHLT_3508_MONOMER

Genes: MetaCyc_GHLT_368_MONOMER, MetaCyc_GHLT_377_MONOMER, MetaCyc_GHLT_946_MONOMER, MetaCyc_GHLT_1769_MONOMER, MetaCyc_GHLT_2021_MONOMER, MetaCyc_GHLT_2035_MONOMER, MetaCyc_GHLT_2037_MONOMER, MetaCyc_GHLT_2065_MONOMER, MetaCyc_GHLT_3026_MONOMER, MetaCyc_GHLT_3031_MONOMER, MetaCyc_GHLT_3824_MONOMER, MetaCyc_GHLT_1837_MONOMER, MetaCyc_GHLT_2031_MONOMER, MetaCyc_GHLT_2093_MONOMER, MetaCyc_GHLT_3508_MONOMER